Organism: Mus musculus (translated from human by orthology)
Evidence: text mining, prediction, high-throughput screens or automatic expansion of pathway diagrams; not curated as such by hand

Text-mined or predicted regulation:
Crem (cAMP-responsive element modulator) induces transcription of [this gene product] [ExTRI; PMID 22586041]
Irf1 (Interferon regulatory factor 1) induces transcription of [this gene product] [ExTRI; PMID 21219575]
Irf6 (Interferon regulatory factor 6) induces transcription of [this gene product] [ExTRI; PMID 24872416]
Litaf (Lipopolysaccharide-induced tumor necrosis factor-alpha factor homolog) induces transcription of [this gene product] [ExTRI; PMID 16954198]
Lrrfip1 (Leucine-rich repeat flightless-interacting protein 1) induces transcription of [this gene product] [ExTRI; PMID 23557936]
Mta1 (Metastasis-associated protein MTA1) induces transcription of [this gene product] [ExTRI; PMID 20702415]
Nr1h4 (Bile acid receptor) induces transcription of [this gene product] [ExTRI; PMID 23372731]
Rela (Transcription factor p65) induces transcription of [this gene product] [ExTRI; PMID 20702415]
Stat5b (Signal transducer and activator of transcription 5B) induces transcription of [this gene product] [TFactS, DoRothEA confidence D; PMID 7567467]
Transcription factors without a cited paper, each regulates transcription of [this gene product]: E2f1, Egr1, Esr1, Fos, Hnf4a, Tfap2c [PAZAR, DoRothEA confidence D]; E2f4 [ARACNe-GTEx, PAZAR, DoRothEA confidence D]; Spi1 [ARACNe-GTEx, ENCODE-proximal, PAZAR, DoRothEA confidence D]
Phosphorylation at Tyr227 by Syk [REACH, Sparser; PMID 28439271]

Target: Myd88
Identifier: P22366
Protein name: Myeloid differentiation primary response protein MyD88